Nitrogen metabolism in Aedes albopictus

Class: Energy metabolism. Proteins placed by automatic annotation (unreviewed entries).

Member: glutamate synthase (NADH) (EC 1.4.1.14). Genes: A0A023EWE8
  2 L-glutamate + NAD(+) = L-glutamine + 2-oxoglutarate + NADH + H(+) [RHEA:13753]
